Organism: Roseburia hominis A2-183, genome GCF_000225345.1 (Clostridia); 2 of 8 orthologous groups of one pathway present.

- CysE, Serine acetyltransferase (COG1045; EC 2.3.1.30): RHOM_RS10905 (WP_044024987.1, 227 aa)
- CysK, Cysteine synthase (COG0031; EC 2.5.1.47): RHOM_RS14455 (WP_014081038.1, 312 aa)
Not found in this genome: CysN (COG2895), MET3 (COG2046), CysC (COG0529), CysH (COG0175), CysJ (COG0369), CysI (COG0155)

Pathway or system: Cysteine biosynthesis.
